Selenocompound metabolism - Tateyamaria omphalii
KEGG pathway tom00450
Organism: Tateyamaria omphalii (Prokaryotes > Bacteria > Alphaproteobacteria > Tateyamaria)
Genes are placed on KEGG's reference pathway by orthology. The organism may not use every step.
Class: Metabolism > Metabolism of other amino acids

Reactions
L-Selenocysteine => L-Alanine + Hydrogen selenide. L-Selenocysteine + Reduced acceptor <=> Hydrogen selenide + L-Alanine + Acceptor (R03599, EC 4.4.1.16). Catalysed by cysteine desulfurase / selenocysteine lyase: BWR18_07395.
Selenate => Adenylyl selenate. ATP + Selenate <=> Diphosphate + Adenylyl selenate (R04929, EC 2.7.7.4). Catalysed by sulfate adenylyltransferase: BWR18_11435.
L-Selenocystathionine => Selenohomocysteine. L-Selenocystathionine + H2O <=> Selenohomocysteine + Ammonia + Pyruvate (R04941, EC 4.4.1.13). Catalysed by cysteine-S-conjugate beta-lyase: BWR18_13750.
Selenohomocysteine => L-Selenomethionine. Selenohomocysteine + 5-Methyltetrahydropteroyltri-L-glutamate <=> L-Selenomethionine + Tetrahydropteroyltri-L-glutamate (R09365, EC 2.1.1.13, 2.1.1.14). Catalysed by 5-methyltetrahydrofolate--homocysteine methyltransferase: BWR18_06615, BWR18_06965; 5-methyltetrahydropteroyltriglutamate--homocysteine methyltransferase: BWR18_03330.
L-Selenomethionine => Selenomethionyl-tRNA(Met). ATP + L-Selenomethionine + tRNA(Met) <=> AMP + Diphosphate + Selenomethionyl-tRNA(Met) (R04773, EC 6.1.1.10). Catalysed by methionyl-tRNA synthetase: BWR18_09765.
Selenite => Hydrogen selenide. Hydrogen selenide + 3 NADP+ + 3 H2O <=> Selenite + 3 NADPH + 5 H+ (R03596, EC 1.8.1.9). Catalysed by thioredoxin reductase (NADPH): BWR18_10850, BWR18_11425.
Methylselenic acid => Methaneselenol. 2 NADPH + 2 H+ + Methylselenic acid <=> 2 NADP+ + 2 H2O + Methaneselenol (R09372, EC 1.8.1.9). Catalysed by thioredoxin reductase (NADPH): BWR18_10850, BWR18_11425.
